L-proline degradation into L-glutamate in Candida viswanathii

Class: Amino-acid degradation. Proteins placed by automatic annotation (unreviewed entries).

Sub-pathway: L-glutamate from L-proline
Step 2 of 2: L-glutamate gamma-semialdehyde dehydrogenase (EC 1.2.1.88). Genes: PUT2_0 (Cantr_00528, A0A367YJM2), PUT2_1 (Cantr_03499, A0A367YS83)
  L-glutamate 5-semialdehyde + NAD(+) + H2O = L-glutamate + NADH + 2 H(+) [RHEA:30235]
